Pathway: Valine, leucine and isoleucine degradation - Halomonas halophila
KEGG pathway hhao00280
Organism: Halomonas halophila (Prokaryotes > Bacteria > other Gammaproteobacteria > Halomonas)
Projected from a reference pathway through KEGG orthologs, so not all of it need apply to this organism.
Class: Metabolism > Amino acid metabolism

Leucine degradation, leucine => acetoacetate + acetyl-CoA (module M00036, complete in this genome):
1. L-Leucine <=> 4-Methyl-2-oxopentanoate. L-Leucine + 2-Oxoglutarate <=> 4-Methyl-2-oxopentanoate + L-Glutamate (R01090, EC 2.6.1.42). Catalysed by branched-chain amino acid aminotransferase: QWG60_02030.
2. 4-Methyl-2-oxopentanoate + Enzyme N6-(lipoyl)lysine => [Dihydrolipoyllysine-residue (2-methylpropanoyl)transferase] S-(3-methylbutanoyl)dihydrolipoyllysine. 4-Methyl-2-oxopentanoate + Thiamin diphosphate <=> 3-Methyl-1-hydroxybutyl-ThPP + CO2 (R07601, EC 1.2.4.4). Catalysed by 2-oxoisovalerate dehydrogenase E1 component subunit alpha: QWG60_08885; 2-oxoisovalerate dehydrogenase E1 component subunit beta: QWG60_08880. Then: 3-Methyl-1-hydroxybutyl-ThPP + Enzyme N6-(lipoyl)lysine <=> [Dihydrolipoyllysine-residue (2-methylpropanoyl)transferase] S-(3-methylbutanoyl)dihydrolipoyllysine + Thiamin diphosphate (R07602, EC 1.2.4.4). Catalysed by 2-oxoisovalerate dehydrogenase E1 component subunit alpha: QWG60_08885; 2-oxoisovalerate dehydrogenase E1 component subunit beta: QWG60_08880.
3. [Dihydrolipoyllysine-residue (2-methylpropanoyl)transferase] S-(3-methylbutanoyl)dihydrolipoyllysine => 3-Methylbutanoyl-CoA + Enzyme N6-(dihydrolipoyl)lysine. 3-Methylbutanoyl-CoA + Enzyme N6-(dihydrolipoyl)lysine <=> CoA + [Dihydrolipoyllysine-residue (2-methylpropanoyl)transferase] S-(3-methylbutanoyl)dihydrolipoyllysine (R04097, EC 2.3.1.168). Catalysed by 2-oxoisovalerate dehydrogenase E2 component (dihydrolipoyl transacylase): QWG60_08875.
4. Enzyme N6-(dihydrolipoyl)lysine => Enzyme N6-(lipoyl)lysine. Enzyme N6-(dihydrolipoyl)lysine + NAD+ <=> Enzyme N6-(lipoyl)lysine + NADH + H+ (R07618, EC 1.8.1.4). Catalysed by dihydrolipoyl dehydrogenase: lpdA (QWG60_05995).
5. From the product of step 3: 3-Methylbutanoyl-CoA => 3-Methylcrotonyl-CoA. 3-Methylbutanoyl-CoA + FAD <=> 3-Methylcrotonyl-CoA + FADH2 (R04095, EC 1.3.8.4). Catalysed by isovaleryl-CoA dehydrogenase: QWG60_10010.
6. 3-Methylcrotonyl-CoA => 3-Methylglutaconyl-CoA. ATP + 3-Methylcrotonyl-CoA + HCO3- <=> ADP + Orthophosphate + 3-Methylglutaconyl-CoA (R04138, EC 6.4.1.4). Catalysed by 3-methylcrotonyl-CoA carboxylase alpha subunit: QWG60_10025; 3-methylcrotonyl-CoA carboxylase beta subunit: QWG60_10015.
7. 3-Methylglutaconyl-CoA <=> (S)-3-Hydroxy-3-methylglutaryl-CoA. (S)-3-Hydroxy-3-methylglutaryl-CoA <=> 3-Methylglutaconyl-CoA + H2O (R02085, EC 4.2.1.18). Catalysed by methylglutaconyl-CoA hydratase: QWG60_10020.
8. (S)-3-Hydroxy-3-methylglutaryl-CoA => Acetoacetate. (S)-3-Hydroxy-3-methylglutaryl-CoA <=> Acetyl-CoA + Acetoacetate (R01360, EC 4.1.3.4). Catalysed by hydroxymethylglutaryl-CoA lyase: QWG60_01020, QWG60_10030.

Further reactions:
L-Leucine <=> 4-Methyl-2-oxopentanoate. L-Leucine + H2O + NAD+ <=> 4-Methyl-2-oxopentanoate + Ammonia + NADH + H+ (R01088, EC 1.4.1.9). Catalysed by leucine dehydrogenase: QWG60_08225.
3-Methyl-2-oxobutanoic acid + Thiamin diphosphate => 2-Methyl-1-hydroxypropyl-ThPP. 3-Methyl-2-oxobutanoic acid + Thiamin diphosphate <=> 2-Methyl-1-hydroxypropyl-ThPP + CO2 (R07599, EC 1.2.4.4). Catalysed by 2-oxoisovalerate dehydrogenase E1 component subunit alpha: QWG60_08885; 2-oxoisovalerate dehydrogenase E1 component subunit beta: QWG60_08880.
2-Methyl-1-hydroxypropyl-ThPP + Enzyme N6-(lipoyl)lysine <=> [Dihydrolipoyllysine-residue (2-methylpropanoyl)transferase] S-(2-methylpropanoyl)dihydrolipoyllysine + Thiamin diphosphate (R07600, EC 1.2.4.4). Catalysed by 2-oxoisovalerate dehydrogenase E1 component subunit alpha: QWG60_08885; 2-oxoisovalerate dehydrogenase E1 component subunit beta: QWG60_08880.
(S)-3-Methyl-2-oxopentanoic acid + Thiamin diphosphate => 2-Methyl-1-hydroxybutyl-ThPP. (S)-3-Methyl-2-oxopentanoic acid + Thiamin diphosphate <=> 2-Methyl-1-hydroxybutyl-ThPP + CO2 (R07603, EC 1.2.4.4). Catalysed by 2-oxoisovalerate dehydrogenase E1 component subunit alpha: QWG60_08885; 2-oxoisovalerate dehydrogenase E1 component subunit beta: QWG60_08880.
Enzyme N6-(lipoyl)lysine + 2-Methyl-1-hydroxybutyl-ThPP => [Dihydrolipoyllysine-residue (2-methylpropanoyl)transferase] S-(2-methylbutanoyl)dihydrolipoyllysine + Thiamin diphosphate. 2-Methyl-1-hydroxybutyl-ThPP + Enzyme N6-(lipoyl)lysine <=> [Dihydrolipoyllysine-residue (2-methylpropanoyl)transferase] S-(2-methylbutanoyl)dihydrolipoyllysine + Thiamin diphosphate (R07604, EC 1.2.4.4). Catalysed by 2-oxoisovalerate dehydrogenase E1 component subunit alpha: QWG60_08885; 2-oxoisovalerate dehydrogenase E1 component subunit beta: QWG60_08880.
[Dihydrolipoyllysine-residue (2-methylpropanoyl)transferase] S-(2-methylbutanoyl)dihydrolipoyllysine => (S)-2-Methylbutanoyl-CoA + Enzyme N6-(dihydrolipoyl)lysine. (S)-2-Methylbutanoyl-CoA + Enzyme N6-(dihydrolipoyl)lysine <=> CoA + [Dihydrolipoyllysine-residue (2-methylpropanoyl)transferase] S-(2-methylbutanoyl)dihydrolipoyllysine (R03174, EC 2.3.1.168). Catalysed by 2-oxoisovalerate dehydrogenase E2 component (dihydrolipoyl transacylase): QWG60_08875.
2-Methylbut-2-enoyl-CoA => (2S,3S)-3-Hydroxy-2-methylbutanoyl-CoA. (2S,3S)-3-Hydroxy-2-methylbutanoyl-CoA <=> 2-Methylbut-2-enoyl-CoA + H2O (R04204, EC 4.2.1.17). Catalysed by 3-hydroxyacyl-CoA dehydrogenase / enoyl-CoA hydratase / 3-hydroxybutyryl-CoA epimerase / enoyl-CoA isomerase: fadB (QWG60_12325).
(2S,3S)-3-Hydroxy-2-methylbutanoyl-CoA <=> 2-Methylacetoacetyl-CoA. (2S,3S)-3-Hydroxy-2-methylbutanoyl-CoA + NAD+ <=> 2-Methylacetoacetyl-CoA + NADH + H+ (R04203, EC 1.1.1.35). Catalysed by 3-hydroxyacyl-CoA dehydrogenase / enoyl-CoA hydratase / 3-hydroxybutyryl-CoA epimerase / enoyl-CoA isomerase: fadB.
2-Methylacetoacetyl-CoA => Propanoyl-CoA + Acetyl-CoA. Propanoyl-CoA + Acetyl-CoA <=> CoA + 2-Methylacetoacetyl-CoA (R00927, EC 2.3.1.16). Catalysed by acetyl-CoA acyltransferase: fadA (QWG60_12320).
Acetyl-CoA <=> Acetoacetyl-CoA. 2 Acetyl-CoA <=> CoA + Acetoacetyl-CoA (R00238, EC 2.3.1.16, 2.3.1.9). Catalysed by acetyl-CoA C-acetyltransferase: QWG60_06690, QWG60_15670; acetyl-CoA acyltransferase: fadA.
[Dihydrolipoyllysine-residue (2-methylpropanoyl)transferase] S-(2-methylpropanoyl)dihydrolipoyllysine => 2-Methylpropanoyl-CoA + Enzyme N6-(dihydrolipoyl)lysine. 2-Methylpropanoyl-CoA + Enzyme N6-(dihydrolipoyl)lysine <=> CoA + [Dihydrolipoyllysine-residue (2-methylpropanoyl)transferase] S-(2-methylpropanoyl)dihydrolipoyllysine (R02662, EC 2.3.1.168). Catalysed by 2-oxoisovalerate dehydrogenase E2 component (dihydrolipoyl transacylase): QWG60_08875.
2-Methylprop-2-enoyl-CoA => (S)-3-Hydroxyisobutyryl-CoA. 2-Methylprop-2-enoyl-CoA + H2O <=> (S)-3-Hydroxyisobutyryl-CoA (R04224, EC 4.2.1.17). Catalysed by 3-hydroxyacyl-CoA dehydrogenase / enoyl-CoA hydratase / 3-hydroxybutyryl-CoA epimerase / enoyl-CoA isomerase: fadB.
(S)-3-Hydroxyisobutyrate <=> (S)-Methylmalonate semialdehyde. (S)-3-Hydroxyisobutyrate + NAD+ <=> (S)-Methylmalonate semialdehyde + NADH + H+ (R05066, EC 1.1.1.31). Catalysed by 3-hydroxyisobutyrate dehydrogenase: mmsB (QWG60_09290).
Methylmalonate => (R)-Methylmalonyl-CoA. Methylmalonate + CoA + ATP <=> (R)-Methylmalonyl-CoA + AMP + Diphosphate (R03383, EC 6.2.1.-). Catalysed by malonyl-CoA/methylmalonyl-CoA synthetase: QWG60_02750, QWG60_12305.
3-Methylcrotonyl-CoA <=> 3-Hydroxyisovaleryl-CoA. 3-Hydroxyisovaleryl-CoA <=> 3-Methylcrotonyl-CoA + H2O (R04137, EC 4.2.1.17). Catalysed by 3-hydroxyacyl-CoA dehydrogenase / enoyl-CoA hydratase / 3-hydroxybutyryl-CoA epimerase / enoyl-CoA isomerase: fadB.
Acetoacetate => Acetoacetyl-CoA. ATP + Acetoacetate + CoA <=> AMP + Diphosphate + Acetoacetyl-CoA (R01357, EC 6.2.1.16). Catalysed by acetoacetyl-CoA synthetase: QWG60_08075.
L-Valine <=> 3-Methyl-2-oxobutanoic acid. L-Valine + 2-Oxoglutarate <=> 3-Methyl-2-oxobutanoic acid + L-Glutamate (R01214, EC 2.6.1.42). Catalysed by branched-chain amino acid aminotransferase: QWG60_02030.
L-Valine <=> 3-Methyl-2-oxobutanoic acid. L-Valine + H2O + NAD+ <=> 3-Methyl-2-oxobutanoic acid + Ammonia + NADH + H+ (R01434, EC 1.4.1.9). Catalysed by leucine dehydrogenase: QWG60_08225.
2-Methyl-3-oxopropanoate => Propanoyl-CoA. 2-Methyl-3-oxopropanoate + CoA + NAD+ <=> Propanoyl-CoA + CO2 + NADH + H+ (R00922, EC 1.2.1.27). Catalysed by malonate-semialdehyde dehydrogenase (acetylating) / methylmalonate-semialdehyde dehydrogenase: QWG60_02835, QWG60_11945, QWG60_12275.
L-Isoleucine <=> (S)-3-Methyl-2-oxopentanoic acid. L-Isoleucine + 2-Oxoglutarate <=> (S)-3-Methyl-2-oxopentanoic acid + L-Glutamate (R02199, EC 2.6.1.42). Catalysed by branched-chain amino acid aminotransferase: QWG60_02030.
L-3-Aminoisobutanoate <=> (S)-Methylmalonate semialdehyde. L-Alanine + (S)-Methylmalonate semialdehyde <=> Pyruvate + L-3-Aminoisobutanoate (R04187, EC 2.6.1.18). Catalysed by beta-alanine--pyruvate transaminase: QWG60_11940.

Other genes on the map:
QWG60_08085: CoA transferase subunit
QWG60_08090: CoA transferase subunit

Modules complete in this genome:
Leucine degradation, leucine => acetoacetate + acetyl-CoA (M00036)
